Thiamine diphosphate biosynthesis in Dyella solisilvae

Class: Cofactor biosynthesis. Proteins placed by automatic annotation (unreviewed entries).

Sub-pathway: thiamine phosphate from 4-amino-2-methyl-5-diphosphomethylpyrimidine and 4-methyl-5-(2-phosphoethyl)-thiazole
Step 1 of 1: thiamine phosphate synthase (EC 2.5.1.3). Genes: thiE (DVT68_18875, A0A370K2S7)
  4-methyl-5-(2-phosphooxyethyl)-thiazole + 4-amino-2-methyl-5-(diphosphooxymethyl)pyrimidine + H(+) = thiamine phosphate + diphosphate [RHEA:22328]
  2-(2-carboxy-4-methylthiazol-5-yl)ethyl phosphate + 4-amino-2-methyl-5-(diphosphooxymethyl)pyrimidine + 2 H(+) = thiamine phosphate + CO2 + diphosphate [RHEA:47848]
  2-[(2R,5Z)-2-carboxy-4-methylthiazol-5(2H)-ylidene]ethyl phosphate + 4-amino-2-methyl-5-(diphosphooxymethyl)pyrimidine + 2 H(+) = thiamine phosphate + CO2 + diphosphate [RHEA:47844]

Sub-pathway: thiamine diphosphate from thiamine phosphate
Step 1 of 1: thiamine-phosphate kinase (EC 2.7.4.16). Genes: thiL (DVT68_05560, A0A370KC91)
  thiamine phosphate + ATP = thiamine diphosphate + ADP [RHEA:15913]

Not placed at a step:
Member: phosphomethylpyrimidine synthase (EC 4.1.99.17). Genes: thiC (DVT68_19020, A0A370K2U9)
  5-amino-1-(5-phospho-beta-D-ribosyl)imidazole + S-adenosyl-L-methionine = 4-amino-2-methyl-5-(phosphooxymethyl)pyrimidine + CO + 5'-deoxyadenosine + formate + L-methionine + 3 H(+) [RHEA:24840]
Member: thiazole synthase (EC 2.8.1.10). Genes: thiG (DVT68_07785, A0A370K739)
  [ThiS sulfur-carrier protein]-C-terminal-Gly-aminoethanethioate + 2-iminoacetate + 1-deoxy-D-xylulose 5-phosphate = [ThiS sulfur-carrier protein]-C-terminal Gly-Gly + 2-[(2R,5Z)-2-carboxy-4-methylthiazol-5(2H)-ylidene]ethyl phosphate + 2 H2O + H(+) [RHEA:26297]
Other members. Genes: thiD (DVT68_02870, A0A370KAV7)
